Glyoxylate and dicarboxylate metabolism - Candidatus Endoriftia persephonae
KEGG pathway eps00630
Organism: Candidatus Endoriftia persephonae (Prokaryotes > Bacteria > other Gammaproteobacteria > Endoriftia)
Projected from a reference pathway through KEGG orthologs, so not all of it need apply to this organism.
Class: Metabolism > Carbohydrate metabolism

Glyoxylate cycle (module M00012, partly present)
Step 1: Acetyl-CoA + Oxaloacetate <=> Citrate. Citrate + CoA <=> Acetyl-CoA + H2O + Oxaloacetate (R00351, EC 2.3.3.1). Catalysed by citrate synthase: L0Y14_07455, L0Y14_16010.
Step 2: Citrate <=> cis-Aconitate. Citrate <=> cis-Aconitate + H2O (R01325, EC 4.2.1.3). Catalysed by aconitate hydratase: L0Y14_12015; aconitate hydratase 2 / 2-methylisocitrate dehydratase: acnB (L0Y14_06620).
Step 3: cis-Aconitate <=> Isocitrate. Isocitrate <=> cis-Aconitate + H2O (R01900, EC 4.2.1.3). Catalysed by aconitate hydratase: L0Y14_12015; aconitate hydratase 2 / 2-methylisocitrate dehydratase: acnB.
Step 4: Isocitrate => Glyoxylate. Reaction R00479. No gene is listed for this step.
Step 5: Acetyl-CoA + Glyoxylate => (S)-Malate. Reaction R00472 or R00473 then R10612. No gene is listed for this step.
Step 6: (S)-Malate <=> Oxaloacetate. (S)-Malate + NAD+ <=> Oxaloacetate + NADH + H+ (R00342, EC 1.1.1.37). Catalysed by malate dehydrogenase: mdh (L0Y14_16015), mdh (L0Y14_16020), L0Y14_12030.

Further reactions
Acetyl-CoA => Acetoacetyl-CoA. 2 Acetyl-CoA <=> CoA + Acetoacetyl-CoA (R00238, EC 2.3.1.9). Catalysed by acetyl-CoA C-acetyltransferase: L0Y14_07380.
D-Ribulose 1,5-bisphosphate => 2-Phosphoglycolate + 3-Phospho-D-glycerate. D-Ribulose 1,5-bisphosphate + Oxygen <=> 3-Phospho-D-glycerate + 2-Phosphoglycolate (R03140, EC 4.1.1.39). Catalysed by ribulose-bisphosphate carboxylase large chain: L0Y14_04080.
2-Phosphoglycolate => Glycolate. 2-Phosphoglycolate + H2O <=> Glycolate + Orthophosphate (R01334, EC 3.1.3.18). Catalysed by phosphoglycolate phosphatase: L0Y14_01105, L0Y14_07035.
Glycolate + Oxygen <=> Glyoxylate + Hydrogen peroxide (R00475, EC 1.1.3.15). Catalysed by glycolate dehydrogenase FAD-linked subunit: L0Y14_04050; glycolate dehydrogenase FAD-binding subunit: glcE (L0Y14_04055); glycolate dehydrogenase iron-sulfur subunit: L0Y14_01185, glcF (L0Y14_04060).
Glyoxylate + L-Glutamate => 2-Oxoglutarate + Glycine. Glycine + 2-Oxoglutarate <=> Glyoxylate + L-Glutamate (R00372, EC 2.6.1.44). Catalysed by alanine-glyoxylate transaminase / serine-glyoxylate transaminase / serine-pyruvate transaminase: L0Y14_12835.
Glyoxylate => Glycine. L-Alanine + Glyoxylate <=> Pyruvate + Glycine (R00369, EC 2.6.1.44). Catalysed by alanine-glyoxylate transaminase / serine-glyoxylate transaminase / serine-pyruvate transaminase: L0Y14_12835.
Glycine => L-Serine. 5,10-Methylenetetrahydrofolate + Glycine + H2O <=> Tetrahydrofolate + L-Serine (R00945, EC 2.1.2.1). Catalysed by glycine hydroxymethyltransferase: L0Y14_08700.
L-Serine + Glyoxylate <=> Hydroxypyruvate + Glycine (R00588, EC 2.6.1.45). Catalysed by alanine-glyoxylate transaminase / serine-glyoxylate transaminase / serine-pyruvate transaminase: L0Y14_12835.
Glycine => Ammonia. Glycine + Tetrahydrofolate + NAD+ <=> 5,10-Methylenetetrahydrofolate + Ammonia + CO2 + NADH + H+ (R01221, EC 1.4.1.27). Catalysed by glycine cleavage system P protein (glycine dehydrogenase) subunit 1: gcvPA (L0Y14_15380); glycine cleavage system P protein (glycine dehydrogenase) subunit 2: gcvPB (L0Y14_15375); dihydrolipoyl dehydrogenase: lpdA (L0Y14_03490), L0Y14_09275; glycine cleavage system T protein (aminomethyltransferase): gcvT (L0Y14_15390); glycine cleavage system H protein: gcvH (L0Y14_15385).
Glycolate => Glyoxylate. Glycolate + Acceptor <=> Glyoxylate + Reduced acceptor (R00476, EC 1.1.99.14). Catalysed by glycolate dehydrogenase FAD-linked subunit: L0Y14_04050; glycolate dehydrogenase FAD-binding subunit: glcE; glycolate dehydrogenase iron-sulfur subunit: L0Y14_01185, glcF.
L-Glutamate => L-Glutamine. ATP + L-Glutamate + Ammonia <=> ADP + Orthophosphate + L-Glutamine (R00253, EC 6.3.1.2). Catalysed by glutamine synthetase: glnA (L0Y14_00070).
D-Glycerate => 2-Phospho-D-glycerate. D-Glycerate + ATP <=> 2-Phospho-D-glycerate + ADP (R08572, EC 2.7.1.165). Catalysed by glycerate 2-kinase: L0Y14_02805.
Acetate => Acetyl-CoA. ATP + Acetate + CoA <=> AMP + Diphosphate + Acetyl-CoA (R00235, EC 6.2.1.1). Catalysed by acetyl-CoA synthetase: acs (L0Y14_10565).

Compounds on the reference map, across all species
Oxygen; CO2; Ammonia; Pyruvate; Acetyl-CoA; L-Glutamate; 2-Oxoglutarate; Hydrogen peroxide; Acetate; Oxaloacetate; Glycine; Succinate; Glyoxylate; Formate; L-Glutamine; L-Serine; Succinyl-CoA; Propanoyl-CoA; Glycerone phosphate; Butanoyl-CoA; (S)-Malate; Citrate; Glycolate; Hydroxypyruvate; 3-Phospho-D-glycerate; Oxalate; D-Glycerate; Glycolaldehyde; Isocitrate; Oxalyl-CoA; Acetoacetyl-CoA; cis-Aconitate; meso-Tartaric acid; 2-Phospho-D-glycerate; (S)-Methylmalonyl-CoA; Formyl-CoA; Crotonoyl-CoA; Pentanoyl-CoA; (R,R)-Tartaric acid; Dihydroxyfumarate; 2-Phosphoglycolate; 4-Hydroxy-2-oxoglutarate; 2-Hydroxy-3-oxopropanoate; D-Ribulose 1,5-bisphosphate; (R)-Methylmalonyl-CoA; Ethylene glycol; Mesaconate; 3-Ethylmalate; 3-Oxalomalate; 3-Propylmalate; Formyl phosphate; 2-Hydroxy-3-oxoadipate; 2-Hydroxy-3-oxosuccinate; trans-2,3-Epoxysuccinate; (R)-3-Hydroxybutanoyl-CoA; L-threo-3-Methylaspartate; L-Malyl-CoA; L-erythro-3-Methylmalyl-CoA; 2-Methylfumaryl-CoA; N-Formylderivatives; (2S)-Ethylmalonyl-CoA; (2S)-Methylsuccinyl-CoA; (2R)-Ethylmalonyl-CoA; D-Ribulose 1-phosphate

Modules complete in this genome
Glycine cleavage system (M00621)

Related pathways
Glycolysis / Gluconeogenesis; Citrate cycle (TCA cycle); Pentose phosphate pathway; Ascorbate and aldarate metabolism; Fatty acid degradation; Purine metabolism; Alanine, aspartate and glutamate metabolism; Glycine, serine and threonine metabolism; Pyruvate metabolism; Carbon fixation by Calvin cycle; Vitamin B6 metabolism; Nitrogen metabolism
